One subsystem of EMBL GEMs Gemmatimonas phototrophica AP64, a genome-scale metabolic model of Gemmatimonas phototrophica AP64: 6 reactions and 5 genes.
The model file names no subsystems; reactions are grouped by the subsystem or pathway that their identifiers have in BiGG, VMH, KEGG or MetaCyc, so a group may be only a fragment of its pathway.

- Acetyl-CoA + Decanoyl CoA <=> 3-Oxododecanoyl-CoA + CoA in the cytosol. Acetyl CoA C acyltransferase  decanoyl CoA (EC 2.3.1.16), encoded by WP_026848610.1.
- Acetyl-CoA + Dodecanoyl CoA n C120CoA <=> 3-Oxotetradecanoyl-CoA + CoA in the cytosol. Acetyl CoA C acyltransferase  dodecanoyl CoA, encoded by WP_026848610.1.
- O2 + 2 2-Methylbutanoyl-CoA => 2 H2O + 2 Trans-2-Methylbut-2-enoyl-CoA in the cytosol. Acyl CoA dehydrogenase  2 methylbutnoyl CoA (EC 1.3.99.2), encoded by WP_026850773.1 or WP_053333671.1 or WP_082821009.1.
- NAD+ + Decanoyl CoA <=> Trans-Dec-2-enoyl-CoA + H+ + NADH in the cytosol. Acyl CoA dehydrogenase  decanoyl CoA (EC 1.1.1, 1.3.99.3), encoded by WP_026850773.1.
- NAD+ + Dodecanoyl CoA n C120CoA <=> H+ + NADH + Trans Dodec 2 enoyl CoA in the cytosol. Acyl CoA dehydrogenase  dodecanoyl CoA, encoded by WP_026850773.1.
- NAD+ + 3-Hydroxy-2-methylpropanoate => H+ + NADH + S Methylmalonate semialdehyde in the cytosol. 3 hydroxyacyl CoA dehydrogenase, encoded by WP_026848611.1.

Subsystem: Lipids